AMP biosynthesis via salvage pathway in Mycoplasmopsis maculosa

Class: Purine metabolism. Proteins placed by automatic annotation (unreviewed entries).

Sub-pathway: AMP from ADP
Step 1 of 1: adenylate kinase (EC 2.7.4.3). Genes: adk (NCTC10168_00041, A0A449B3F7)
  AMP + ATP = 2 ADP [RHEA:12973]

Sub-pathway: AMP from adenine
Step 1 of 1: adenine phosphoribosyltransferase (EC 2.4.2.7). Genes: apt (NCTC10168_00450, A0A449B4S0)
  AMP + diphosphate = 5-phospho-alpha-D-ribose 1-diphosphate + adenine [RHEA:16609]
